AMP biosynthesis via salvage pathway in Sula dactylatra

Class: Purine metabolism. Proteins placed by automatic annotation (unreviewed entries).

Sub-pathway: AMP from adenine
Step 1 of 1: adenine phosphoribosyltransferase (EC 2.4.2.7). Genes: Aprt (SULDAC_R09803, A0A850ZYQ7)
  AMP + diphosphate = 5-phospho-alpha-D-ribose 1-diphosphate + adenine [RHEA:16609]

Sub-pathway: AMP from adenosine
Step 1 of 1: adenosine kinase (EC 2.7.1.20). Genes: Adk (SULDAC_R05401, A0A851A5X9)
  adenosine + ATP = AMP + ADP + H(+) [RHEA:20824]
